One subsystem of Gut microbiome atlas model msp_0505, a genome-scale metabolic model of unclassified Oscillibacter (metagenomic species pangenome msp_0505): 4 reactions.
The model file names no subsystems; reactions are grouped by the subsystem or pathway that their identifiers have in BiGG, VMH, KEGG or MetaCyc, so a group may be only a fragment of its pathway.

1. Isocitrate:NADP+ oxidoreductase (decarboxylating), EC 1.1.1.42
   NADP + Isocitrate → NADPH + CO2 + 2-Oxoglutarate  (cytosol)

2. glutathione hydralase (periplasmic), EC 2.3.2.2, 3.4.11.4
   H2O + GSH ⇌ L-Glutamate + Cys-Gly  (cytosol)

3. membrane alanyl aminopeptidase, EC 3.4.11.2, 3.4.11.1, 3.4.11.23, 3.4.13.3
   H2O + Cys-Gly ⇌ Glycine + L-Cysteine  (cytosol)

4. (5-Glutamyl)-peptide:amino-acid 5-glutamyltransferase, EC 2.3.2.2
   GSH + L-Amino acid ⇌ Cys-Gly + (5-L-Glutamyl)-L-amino acid  (cytosol)

Subsystem: Glutathione metabolism